Pentose and glucuronate interconversions in Eggerthella lenta AB8n2
Subsystem of AGORA2 Eggerthella lenta AB8n2, a genome-scale metabolic model of Eggerthella lenta AB8n2, version 2.01. It holds 5 reactions and 20 genes.

- D-Arabinonate <-> 2-Dehydro-3-deoxy-D-xylonate + Water in the cytosol. D-Arabinonate hydro-lyase, encoded by Eggerthella_lenta_AB8n2.CDS.1995 or Eggerthella_lenta_AB8n2.CDS.1995_CDS.
- L-arabinitol + Nicotinamide adenine dinucleotide phosphate <-> L-arabinose + proton + Nicotinamide adenine dinucleotide phosphate - reduced in the cytosol. L-arabinitol:NADP oxidoreductase (EC 1.1.1.21), encoded by Eggerthella_lenta_AB8n2.CDS.2129 or Eggerthella_lenta_AB8n2.CDS.2129_CDS.
- Undecaprenyl phosphate + UDP-D-galactose(2-) <-> alpha-D-Galactosyl-diphosphoundecaprenol + UMP in the cytosol. UDP galactose:undecaprenyl-phosphate galactose phosphotransferase, encoded by Eggerthella_lenta_AB8n2.CDS.2444_CDS or Eggerthella_lenta_AB8n2.CDS.2903_CDS or Eggerthella_lenta_AB8n2.CDS.1869_CDS or Eggerthella_lenta_AB8n2.CDS.2775_CDS or Eggerthella_lenta_AB8n2.CDS.1569_CDS or Eggerthella_lenta_AB8n2.CDS.2444 or Eggerthella_lenta_AB8n2.CDS.1869 or Eggerthella_lenta_AB8n2.CDS.2775 or Eggerthella_lenta_AB8n2.CDS.1569 or Eggerthella_lenta_AB8n2.CDS.2903.
- Water + 2 Nicotinamide adenine dinucleotide + UDPglucose <-> 3 proton + 2 Nicotinamide adenine dinucleotide - reduced + UDP-D-glucuronate in the cytosol. UDPglucoseNAD+ oxidoreductase (EC 1.1.1.22), encoded by Eggerthella_lenta_AB8n2.CDS.1550_CDS or Eggerthella_lenta_AB8n2.CDS.1550 or Eggerthella_lenta_AB8n2.CDS.2428 or Eggerthella_lenta_AB8n2.CDS.2428_CDS.
- aldehydo-D-xylose <-> D-xylulose in the cytosol. xylose isomerase (EC 5.3.1.5), encoded by Eggerthella_lenta_AB8n2.CDS.2996 or Eggerthella_lenta_AB8n2.CDS.2996_CDS.

Genes: Eggerthella_lenta_AB8n2.CDS.1995, Eggerthella_lenta_AB8n2.CDS.1995_CDS, Eggerthella_lenta_AB8n2.CDS.2129, Eggerthella_lenta_AB8n2.CDS.2129_CDS, Eggerthella_lenta_AB8n2.CDS.2444_CDS, Eggerthella_lenta_AB8n2.CDS.2903_CDS, Eggerthella_lenta_AB8n2.CDS.1869_CDS, Eggerthella_lenta_AB8n2.CDS.2775_CDS, Eggerthella_lenta_AB8n2.CDS.1569_CDS, Eggerthella_lenta_AB8n2.CDS.2444, Eggerthella_lenta_AB8n2.CDS.1869, Eggerthella_lenta_AB8n2.CDS.2775, Eggerthella_lenta_AB8n2.CDS.1569, Eggerthella_lenta_AB8n2.CDS.2903, Eggerthella_lenta_AB8n2.CDS.1550_CDS, Eggerthella_lenta_AB8n2.CDS.1550, Eggerthella_lenta_AB8n2.CDS.2428, Eggerthella_lenta_AB8n2.CDS.2428_CDS, Eggerthella_lenta_AB8n2.CDS.2996, Eggerthella_lenta_AB8n2.CDS.2996_CDS